Vesicle trafficking > multi-pathway trafficking regulation > target membrane fusion > SNARE membrane fusion complexes > Qb-type SNARE components > membrin-group component
Physcomitrium patens, MapMan bin assignment (MapMan store resource 542)

Identifier: 22.5.3.1.2.2
Parent bin: Vesicle trafficking > multi-pathway trafficking regulation > target membrane fusion > SNARE membrane fusion complexes > Qb-type SNARE components

Genes assigned to this bin (2):
- pp3c7_13000v3.1
- pp3c11_11980v3.1
